Vitamin E metabolism in Homo sapiens (part 4 of 4)
Subsystem of ecHumanGEM (ecModels, model), a genome-scale metabolic model of Homo sapiens. It holds 518 reactions and 55 genes.

reaction | equation | compartment | EC | gene rule | PMID
HMR_6433No16: (No16) | 4.6296e-05 prot_Q5K4L6 [cytosol] + pmet_HMR_6433 [mitochondria] -> 9-carboxy-alpha-tocotrienol [mitochondria] + acetyl-CoA [mitochondria] + AMP [mitochondria] + 2 H+ [mitochondria] + H2O2 [mitochondria] + NADH [mitochondria] + PPi [mitochondria] | several | - | SLC27A3 | -
HMR_6433No17: (No17) | 4.6296e-05 prot_Q4L235 [cytosol] + pmet_HMR_6433 [mitochondria] -> 9-carboxy-alpha-tocotrienol [mitochondria] + acetyl-CoA [mitochondria] + AMP [mitochondria] + 2 H+ [mitochondria] + H2O2 [mitochondria] + NADH [mitochondria] + PPi [mitochondria] | several | - | AASDH | -
HMR_6433No18: (No18) | 8.0051e-05 prot_Q15067 [cytosol] + pmet_HMR_6433 [mitochondria] -> 9-carboxy-alpha-tocotrienol [mitochondria] + acetyl-CoA [mitochondria] + AMP [mitochondria] + 2 H+ [mitochondria] + H2O2 [mitochondria] + NADH [mitochondria] + PPi [mitochondria] | several | - | ACOX1 | -
HMR_6433No19: (No19) | 4.6296e-05 prot_Q96CM8 [cytosol] + pmet_HMR_6433 [mitochondria] -> 9-carboxy-alpha-tocotrienol [mitochondria] + acetyl-CoA [mitochondria] + AMP [mitochondria] + 2 H+ [mitochondria] + H2O2 [mitochondria] + NADH [mitochondria] + PPi [mitochondria] | several | - | ACSF2 | -
HMR_6433No20: (No20) | 4.6296e-05 prot_Q6P1M0 [cytosol] + pmet_HMR_6433 [mitochondria] -> 9-carboxy-alpha-tocotrienol [mitochondria] + acetyl-CoA [mitochondria] + AMP [mitochondria] + 2 H+ [mitochondria] + H2O2 [mitochondria] + NADH [mitochondria] + PPi [mitochondria] | several | - | SLC27A4 | -
HMR_6433No21: (No21) | 1.8769e-05 prot_P42765 [cytosol] + pmet_HMR_6433 [mitochondria] -> 9-carboxy-alpha-tocotrienol [mitochondria] + acetyl-CoA [mitochondria] + AMP [mitochondria] + 2 H+ [mitochondria] + H2O2 [mitochondria] + NADH [mitochondria] + PPi [mitochondria] | several | - | ACAA2 | -
HMR_6433No22: (No22) | 5.144e-07 prot_P42126 [cytosol] + pmet_HMR_6433 [mitochondria] -> 9-carboxy-alpha-tocotrienol [mitochondria] + acetyl-CoA [mitochondria] + AMP [mitochondria] + 2 H+ [mitochondria] + H2O2 [mitochondria] + NADH [mitochondria] + PPi [mitochondria] | several | - | ECI1 | -
HMR_6433No23: (No23) | 4.6296e-05 prot_Q4G176 [cytosol] + pmet_HMR_6433 [mitochondria] -> 9-carboxy-alpha-tocotrienol [mitochondria] + acetyl-CoA [mitochondria] + AMP [mitochondria] + 2 H+ [mitochondria] + H2O2 [mitochondria] + NADH [mitochondria] + PPi [mitochondria] | several | - | ACSF3 | -
HMR_6433No24: (No24) | 1.5964e-07 prot_Q8N9L9 [cytosol] + pmet_HMR_6433 [mitochondria] -> 9-carboxy-alpha-tocotrienol [mitochondria] + acetyl-CoA [mitochondria] + AMP [mitochondria] + 2 H+ [mitochondria] + H2O2 [mitochondria] + NADH [mitochondria] + PPi [mitochondria] | several | - | ACOT4 | -
HMR_6433No25: (No25) | 1.5964e-07 prot_Q86TX2 [cytosol] + pmet_HMR_6433 [mitochondria] -> 9-carboxy-alpha-tocotrienol [mitochondria] + acetyl-CoA [mitochondria] + AMP [mitochondria] + 2 H+ [mitochondria] + H2O2 [mitochondria] + NADH [mitochondria] + PPi [mitochondria] | several | - | ACOT1 | -
HMR_6433No26: (No26) | 5.144e-07 prot_O75521 [cytosol] + pmet_HMR_6433 [mitochondria] -> 9-carboxy-alpha-tocotrienol [mitochondria] + acetyl-CoA [mitochondria] + AMP [mitochondria] + 2 H+ [mitochondria] + H2O2 [mitochondria] + NADH [mitochondria] + PPi [mitochondria] | several | - | ECI2 | -
HMR_6433No27: (No27) | 4.5612e-06 prot_Q9UHK6 [cytosol] + pmet_HMR_6433 [mitochondria] -> 9-carboxy-alpha-tocotrienol [mitochondria] + acetyl-CoA [mitochondria] + AMP [mitochondria] + 2 H+ [mitochondria] + H2O2 [mitochondria] + NADH [mitochondria] + PPi [mitochondria] | several | - | AMACR | -
HMR_6433No28: (No28) | 0.00013228 prot_Q9NUI1 [cytosol] + pmet_HMR_6433 [mitochondria] -> 9-carboxy-alpha-tocotrienol [mitochondria] + acetyl-CoA [mitochondria] + AMP [mitochondria] + 2 H+ [mitochondria] + H2O2 [mitochondria] + NADH [mitochondria] + PPi [mitochondria] | several | - | DECR2 | -
HMR_6432No2: (No2) | 1.5288e-07 prot_Q99714 [cytosol] + pmet_HMR_6432 [mitochondria] -> 11-carboxy-alpha-tocotrienol [mitochondria] + AMP [mitochondria] + 2 H+ [mitochondria] + NADH [mitochondria] + PPi [mitochondria] + propanoyl-CoA [mitochondria] | several | - | HSD17B10 | -
HMR_6432No3: (No3) | 4.9017e-08 prot_P40939 [cytosol] + pmet_HMR_6432 [mitochondria] -> 11-carboxy-alpha-tocotrienol [mitochondria] + AMP [mitochondria] + 2 H+ [mitochondria] + NADH [mitochondria] + PPi [mitochondria] + propanoyl-CoA [mitochondria] | several | - | HADHA | -
HMR_6432No4: (No4) | 8.0051e-05 prot_O15254 [cytosol] + pmet_HMR_6432 [mitochondria] -> 11-carboxy-alpha-tocotrienol [mitochondria] + AMP [mitochondria] + 2 H+ [mitochondria] + NADH [mitochondria] + PPi [mitochondria] + propanoyl-CoA [mitochondria] | several | - | ACOX3 | -
HMR_6432No5: (No5) | 1.5964e-07 prot_O00154 [cytosol] + pmet_HMR_6432 [mitochondria] -> 11-carboxy-alpha-tocotrienol [mitochondria] + AMP [mitochondria] + 2 H+ [mitochondria] + NADH [mitochondria] + PPi [mitochondria] + propanoyl-CoA [mitochondria] | several | - | ACOT7 | -
HMR_6432No6: (No6) | 1.5964e-07 prot_O14734 [cytosol] + pmet_HMR_6432 [mitochondria] -> 11-carboxy-alpha-tocotrienol [mitochondria] + AMP [mitochondria] + 2 H+ [mitochondria] + NADH [mitochondria] + PPi [mitochondria] + propanoyl-CoA [mitochondria] | several | - | ACOT8 | -
HMR_6432No7: (No7) | 1.5964e-07 prot_P49753 [cytosol] + pmet_HMR_6432 [mitochondria] -> 11-carboxy-alpha-tocotrienol [mitochondria] + AMP [mitochondria] + 2 H+ [mitochondria] + NADH [mitochondria] + PPi [mitochondria] + propanoyl-CoA [mitochondria] | several | - | ACOT2 | -
HMR_6432No8: (No8) | 4.9017e-08 prot_P30084 [cytosol] + pmet_HMR_6432 [mitochondria] -> 11-carboxy-alpha-tocotrienol [mitochondria] + AMP [mitochondria] + 2 H+ [mitochondria] + NADH [mitochondria] + PPi [mitochondria] + propanoyl-CoA [mitochondria] | several | - | ECHS1 | -
HMR_6432No9: (No9) | 4.6296e-05 prot_Q6PCB7 [cytosol] + pmet_HMR_6432 [mitochondria] -> 11-carboxy-alpha-tocotrienol [mitochondria] + AMP [mitochondria] + 2 H+ [mitochondria] + NADH [mitochondria] + PPi [mitochondria] + propanoyl-CoA [mitochondria] | several | - | SLC27A1 | -
HMR_6432No10: (No10) | 6.6138e-11 prot_P51659 [cytosol] + pmet_HMR_6432 [mitochondria] -> 11-carboxy-alpha-tocotrienol [mitochondria] + AMP [mitochondria] + 2 H+ [mitochondria] + NADH [mitochondria] + PPi [mitochondria] + propanoyl-CoA [mitochondria] | several | - | HSD17B4 | -
HMR_6432No11: (No11) | 1.4172e-07 prot_Q14032 [cytosol] + pmet_HMR_6432 [mitochondria] -> 11-carboxy-alpha-tocotrienol [mitochondria] + AMP [mitochondria] + 2 H+ [mitochondria] + NADH [mitochondria] + PPi [mitochondria] + propanoyl-CoA [mitochondria] | several | - | BAAT | -
HMR_6432No12: (No12) | 1.8769e-05 prot_P55084 [cytosol] + pmet_HMR_6432 [mitochondria] -> 11-carboxy-alpha-tocotrienol [mitochondria] + AMP [mitochondria] + 2 H+ [mitochondria] + NADH [mitochondria] + PPi [mitochondria] + propanoyl-CoA [mitochondria] | several | - | HADHB | -
HMR_6432No13: (No13) | 1.5288e-07 prot_Q16836 [cytosol] + pmet_HMR_6432 [mitochondria] -> 11-carboxy-alpha-tocotrienol [mitochondria] + AMP [mitochondria] + 2 H+ [mitochondria] + NADH [mitochondria] + PPi [mitochondria] + propanoyl-CoA [mitochondria] | several | - | HADH | -
HMR_6432No14: (No14) | 4.6296e-05 prot_O14975 [cytosol] + pmet_HMR_6432 [mitochondria] -> 11-carboxy-alpha-tocotrienol [mitochondria] + AMP [mitochondria] + 2 H+ [mitochondria] + NADH [mitochondria] + PPi [mitochondria] + propanoyl-CoA [mitochondria] | several | - | SLC27A2 | -
HMR_6432No15: (No15) | 4.6296e-05 prot_Q5K4L6 [cytosol] + pmet_HMR_6432 [mitochondria] -> 11-carboxy-alpha-tocotrienol [mitochondria] + AMP [mitochondria] + 2 H+ [mitochondria] + NADH [mitochondria] + PPi [mitochondria] + propanoyl-CoA [mitochondria] | several | - | SLC27A3 | -
HMR_6432No16: (No16) | 4.6296e-05 prot_Q4L235 [cytosol] + pmet_HMR_6432 [mitochondria] -> 11-carboxy-alpha-tocotrienol [mitochondria] + AMP [mitochondria] + 2 H+ [mitochondria] + NADH [mitochondria] + PPi [mitochondria] + propanoyl-CoA [mitochondria] | several | - | AASDH | -
HMR_6432No17: (No17) | 8.0051e-05 prot_Q15067 [cytosol] + pmet_HMR_6432 [mitochondria] -> 11-carboxy-alpha-tocotrienol [mitochondria] + AMP [mitochondria] + 2 H+ [mitochondria] + NADH [mitochondria] + PPi [mitochondria] + propanoyl-CoA [mitochondria] | several | - | ACOX1 | -
HMR_6432No18: (No18) | 4.6296e-05 prot_Q96CM8 [cytosol] + pmet_HMR_6432 [mitochondria] -> 11-carboxy-alpha-tocotrienol [mitochondria] + AMP [mitochondria] + 2 H+ [mitochondria] + NADH [mitochondria] + PPi [mitochondria] + propanoyl-CoA [mitochondria] | several | - | ACSF2 | -
HMR_6432No19: (No19) | 4.6296e-05 prot_Q6P1M0 [cytosol] + pmet_HMR_6432 [mitochondria] -> 11-carboxy-alpha-tocotrienol [mitochondria] + AMP [mitochondria] + 2 H+ [mitochondria] + NADH [mitochondria] + PPi [mitochondria] + propanoyl-CoA [mitochondria] | several | - | SLC27A4 | -
HMR_6432No20: (No20) | 1.8769e-05 prot_P42765 [cytosol] + pmet_HMR_6432 [mitochondria] -> 11-carboxy-alpha-tocotrienol [mitochondria] + AMP [mitochondria] + 2 H+ [mitochondria] + NADH [mitochondria] + PPi [mitochondria] + propanoyl-CoA [mitochondria] | several | - | ACAA2 | -
HMR_6432No21: (No21) | 4.6296e-05 prot_Q4G176 [cytosol] + pmet_HMR_6432 [mitochondria] -> 11-carboxy-alpha-tocotrienol [mitochondria] + AMP [mitochondria] + 2 H+ [mitochondria] + NADH [mitochondria] + PPi [mitochondria] + propanoyl-CoA [mitochondria] | several | - | ACSF3 | -
HMR_6432No22: (No22) | 1.5964e-07 prot_Q8N9L9 [cytosol] + pmet_HMR_6432 [mitochondria] -> 11-carboxy-alpha-tocotrienol [mitochondria] + AMP [mitochondria] + 2 H+ [mitochondria] + NADH [mitochondria] + PPi [mitochondria] + propanoyl-CoA [mitochondria] | several | - | ACOT4 | -
HMR_6432No23: (No23) | 1.5964e-07 prot_Q86TX2 [cytosol] + pmet_HMR_6432 [mitochondria] -> 11-carboxy-alpha-tocotrienol [mitochondria] + AMP [mitochondria] + 2 H+ [mitochondria] + NADH [mitochondria] + PPi [mitochondria] + propanoyl-CoA [mitochondria] | several | - | ACOT1 | -
HMR_6432No24: (No24) | 4.5612e-06 prot_Q9UHK6 [cytosol] + pmet_HMR_6432 [mitochondria] -> 11-carboxy-alpha-tocotrienol [mitochondria] + AMP [mitochondria] + 2 H+ [mitochondria] + NADH [mitochondria] + PPi [mitochondria] + propanoyl-CoA [mitochondria] | several | - | AMACR | -
arm_HMR_6441: (arm) | gamma-tocotrienol + H+ + NADPH + O2 -> pmet_HMR_6441 | cytosol | - | CYP4F11 or CYP4F22 or CYP4F2 or CYP4F8 or CYP4F3 | -
HMR_6441No1: (No1) | 0.0006065 prot_Q9HBI6 + pmet_HMR_6441 -> 13-hydroxy-gamma-tocotrienol + H2O + NADP+ | cytosol | - | CYP4F11 | -
arm_HMR_6443: (arm) | 13-hydroxy-gamma-tocotrienol + H+ + 2 NADPH + 2 O2 -> pmet_HMR_6443 | cytosol | - | CYP4F11 or CYP4F22 or CYP4F2 or CYP4F8 or CYP4F3 | -
HMR_6443No1: (No1) | 0.0006065 prot_Q9HBI6 + pmet_HMR_6443 -> 13-carboxy-gamma-tocotrienol + 3 H2O + 2 NADP+ | cytosol | - | CYP4F11 | -
HMR_6443No2: (No2) | 0.00021617 prot_Q6NT55 + pmet_HMR_6443 -> 13-carboxy-gamma-tocotrienol + 3 H2O + 2 NADP+ | cytosol | - | CYP4F22 | -
HMR_6443No3: (No3) | 0.0006065 prot_P78329 + pmet_HMR_6443 -> 13-carboxy-gamma-tocotrienol + 3 H2O + 2 NADP+ | cytosol | - | CYP4F2 | -
HMR_6443No4: (No4) | 0.00021617 prot_P98187 + pmet_HMR_6443 -> 13-carboxy-gamma-tocotrienol + 3 H2O + 2 NADP+ | cytosol | - | CYP4F8 | -
HMR_6443No5: (No5) | 2.354e-05 prot_Q08477 + pmet_HMR_6443 -> 13-carboxy-gamma-tocotrienol + 3 H2O + 2 NADP+ | cytosol | - | CYP4F3 | -
HMR_6441No2: (No2) | 0.00010808 prot_Q6NT55 + pmet_HMR_6441 -> 13-hydroxy-gamma-tocotrienol + H2O + NADP+ | cytosol | - | CYP4F22 | -
HMR_6441No3: (No3) | 0.0006065 prot_P78329 + pmet_HMR_6441 -> 13-hydroxy-gamma-tocotrienol + H2O + NADP+ | cytosol | - | CYP4F2 | -
HMR_6441No4: (No4) | 0.00010808 prot_P98187 + pmet_HMR_6441 -> 13-hydroxy-gamma-tocotrienol + H2O + NADP+ | cytosol | - | CYP4F8 | -
HMR_6441No5: (No5) | 1.177e-05 prot_Q08477 + pmet_HMR_6441 -> 13-hydroxy-gamma-tocotrienol + H2O + NADP+ | cytosol | - | CYP4F3 | -
arm_HMR_6442: (arm) | gamma-tocotrienol + H+ + NADPH + O2 -> pmet_HMR_6442 | endoplasmic reticulum | - | CYP4F11 or CYP4F22 or CYP4F2 or CYP4F8 or CYP4F3 | -
HMR_6442No1: (No1) | 0.0006065 prot_Q9HBI6 [cytosol] + pmet_HMR_6442 [endoplasmic reticulum] -> 13-hydroxy-gamma-tocotrienol [endoplasmic reticulum] + H2O [endoplasmic reticulum] + NADP+ [endoplasmic reticulum] | several | - | CYP4F11 | -
arm_HMR_6444: (arm) | 13-hydroxy-gamma-tocotrienol + H+ + 2 NADPH + 2 O2 -> pmet_HMR_6444 | endoplasmic reticulum | - | CYP4F11 or CYP4F22 or CYP4F2 or CYP4F8 or CYP4F3 | -
HMR_6444No1: (No1) | 0.0006065 prot_Q9HBI6 [cytosol] + pmet_HMR_6444 [endoplasmic reticulum] -> 13-carboxy-gamma-tocotrienol [endoplasmic reticulum] + 3 H2O [endoplasmic reticulum] + 2 NADP+ [endoplasmic reticulum] | several | - | CYP4F11 | -
HMR_6444No2: (No2) | 0.00021617 prot_Q6NT55 [cytosol] + pmet_HMR_6444 [endoplasmic reticulum] -> 13-carboxy-gamma-tocotrienol [endoplasmic reticulum] + 3 H2O [endoplasmic reticulum] + 2 NADP+ [endoplasmic reticulum] | several | - | CYP4F22 | -
HMR_6444No3: (No3) | 0.0006065 prot_P78329 [cytosol] + pmet_HMR_6444 [endoplasmic reticulum] -> 13-carboxy-gamma-tocotrienol [endoplasmic reticulum] + 3 H2O [endoplasmic reticulum] + 2 NADP+ [endoplasmic reticulum] | several | - | CYP4F2 | -
HMR_6444No4: (No4) | 0.00021617 prot_P98187 [cytosol] + pmet_HMR_6444 [endoplasmic reticulum] -> 13-carboxy-gamma-tocotrienol [endoplasmic reticulum] + 3 H2O [endoplasmic reticulum] + 2 NADP+ [endoplasmic reticulum] | several | - | CYP4F8 | -
HMR_6444No5: (No5) | 2.354e-05 prot_Q08477 [cytosol] + pmet_HMR_6444 [endoplasmic reticulum] -> 13-carboxy-gamma-tocotrienol [endoplasmic reticulum] + 3 H2O [endoplasmic reticulum] + 2 NADP+ [endoplasmic reticulum] | several | - | CYP4F3 | -
HMR_6442No2: (No2) | 0.00010808 prot_Q6NT55 [cytosol] + pmet_HMR_6442 [endoplasmic reticulum] -> 13-hydroxy-gamma-tocotrienol [endoplasmic reticulum] + H2O [endoplasmic reticulum] + NADP+ [endoplasmic reticulum] | several | - | CYP4F22 | -
HMR_6442No3: (No3) | 0.0006065 prot_P78329 [cytosol] + pmet_HMR_6442 [endoplasmic reticulum] -> 13-hydroxy-gamma-tocotrienol [endoplasmic reticulum] + H2O [endoplasmic reticulum] + NADP+ [endoplasmic reticulum] | several | - | CYP4F2 | -
HMR_6442No4: (No4) | 0.00010808 prot_P98187 [cytosol] + pmet_HMR_6442 [endoplasmic reticulum] -> 13-hydroxy-gamma-tocotrienol [endoplasmic reticulum] + H2O [endoplasmic reticulum] + NADP+ [endoplasmic reticulum] | several | - | CYP4F8 | -
HMR_6442No5: (No5) | 1.177e-05 prot_Q08477 [cytosol] + pmet_HMR_6442 [endoplasmic reticulum] -> 13-hydroxy-gamma-tocotrienol [endoplasmic reticulum] + H2O [endoplasmic reticulum] + NADP+ [endoplasmic reticulum] | several | - | CYP4F3 | -
arm_HMR_6465: (arm) | gamma-tocopherol + H+ + NADPH + O2 -> pmet_HMR_6465 | endoplasmic reticulum | - | CYP4F11 or CYP4F22 or CYP4F2 or CYP4F8 or CYP4F3 | -
HMR_6465No1: (No1) | 0.0006065 prot_Q9HBI6 [cytosol] + pmet_HMR_6465 [endoplasmic reticulum] -> 13-hydroxy-gamma-tocopherol [endoplasmic reticulum] + H2O [endoplasmic reticulum] + NADP+ [endoplasmic reticulum] | several | - | CYP4F11 | -
arm_HMR_6467: (arm) | 13-hydroxy-gamma-tocopherol + H+ + 2 NADPH + 2 O2 -> pmet_HMR_6467 | endoplasmic reticulum | - | CYP4F11 or CYP4F22 or CYP4F2 or CYP4F8 or CYP4F3 | -
HMR_6467No1: (No1) | 0.0006065 prot_Q9HBI6 [cytosol] + pmet_HMR_6467 [endoplasmic reticulum] -> 13-carboxy-gamma-tocopherol [endoplasmic reticulum] + 3 H2O [endoplasmic reticulum] + 2 NADP+ [endoplasmic reticulum] | several | - | CYP4F11 | -
HMR_6467No2: (No2) | 0.00021617 prot_Q6NT55 [cytosol] + pmet_HMR_6467 [endoplasmic reticulum] -> 13-carboxy-gamma-tocopherol [endoplasmic reticulum] + 3 H2O [endoplasmic reticulum] + 2 NADP+ [endoplasmic reticulum] | several | - | CYP4F22 | -
HMR_6467No3: (No3) | 0.0006065 prot_P78329 [cytosol] + pmet_HMR_6467 [endoplasmic reticulum] -> 13-carboxy-gamma-tocopherol [endoplasmic reticulum] + 3 H2O [endoplasmic reticulum] + 2 NADP+ [endoplasmic reticulum] | several | - | CYP4F2 | -
HMR_6467No4: (No4) | 0.00021617 prot_P98187 [cytosol] + pmet_HMR_6467 [endoplasmic reticulum] -> 13-carboxy-gamma-tocopherol [endoplasmic reticulum] + 3 H2O [endoplasmic reticulum] + 2 NADP+ [endoplasmic reticulum] | several | - | CYP4F8 | -
HMR_6467No5: (No5) | 2.354e-05 prot_Q08477 [cytosol] + pmet_HMR_6467 [endoplasmic reticulum] -> 13-carboxy-gamma-tocopherol [endoplasmic reticulum] + 3 H2O [endoplasmic reticulum] + 2 NADP+ [endoplasmic reticulum] | several | - | CYP4F3 | -
HMR_6465No2: (No2) | 0.00010808 prot_Q6NT55 [cytosol] + pmet_HMR_6465 [endoplasmic reticulum] -> 13-hydroxy-gamma-tocopherol [endoplasmic reticulum] + H2O [endoplasmic reticulum] + NADP+ [endoplasmic reticulum] | several | - | CYP4F22 | -
HMR_6465No3: (No3) | 0.0006065 prot_P78329 [cytosol] + pmet_HMR_6465 [endoplasmic reticulum] -> 13-hydroxy-gamma-tocopherol [endoplasmic reticulum] + H2O [endoplasmic reticulum] + NADP+ [endoplasmic reticulum] | several | - | CYP4F2 | -
HMR_6465No4: (No4) | 0.00010808 prot_P98187 [cytosol] + pmet_HMR_6465 [endoplasmic reticulum] -> 13-hydroxy-gamma-tocopherol [endoplasmic reticulum] + H2O [endoplasmic reticulum] + NADP+ [endoplasmic reticulum] | several | - | CYP4F8 | -
HMR_6465No5: (No5) | 1.177e-05 prot_Q08477 [cytosol] + pmet_HMR_6465 [endoplasmic reticulum] -> 13-hydroxy-gamma-tocopherol [endoplasmic reticulum] + H2O [endoplasmic reticulum] + NADP+ [endoplasmic reticulum] | several | - | CYP4F3 | -
arm_HMR_6476: (arm) | alpha-tocopherol + H+ + NADPH + O2 -> pmet_HMR_6476 | cytosol | - | CYP4F11 or CYP4F22 or CYP4F2 or CYP4F8 or CYP4F3 | -
HMR_6476No1: (No1) | 0.0006065 prot_Q9HBI6 + pmet_HMR_6476 -> 13-hydroxy-alpha-tocopherol + H2O + NADP+ | cytosol | - | CYP4F11 | -
arm_HMR_6478: (arm) | 13-hydroxy-alpha-tocopherol + H+ + 2 NADPH + 2 O2 -> pmet_HMR_6478 | cytosol | - | CYP4F11 or CYP4F22 or CYP4F2 or CYP4F8 or CYP4F3 | -
HMR_6478No1: (No1) | 0.0006065 prot_Q9HBI6 + pmet_HMR_6478 -> 13-carboxy-alpha-tocopherol + 3 H2O + 2 NADP+ | cytosol | - | CYP4F11 | -
HMR_6478No2: (No2) | 0.00021617 prot_Q6NT55 + pmet_HMR_6478 -> 13-carboxy-alpha-tocopherol + 3 H2O + 2 NADP+ | cytosol | - | CYP4F22 | -
HMR_6478No3: (No3) | 0.0006065 prot_P78329 + pmet_HMR_6478 -> 13-carboxy-alpha-tocopherol + 3 H2O + 2 NADP+ | cytosol | - | CYP4F2 | -
HMR_6478No4: (No4) | 0.00021617 prot_P98187 + pmet_HMR_6478 -> 13-carboxy-alpha-tocopherol + 3 H2O + 2 NADP+ | cytosol | - | CYP4F8 | -
HMR_6478No5: (No5) | 2.354e-05 prot_Q08477 + pmet_HMR_6478 -> 13-carboxy-alpha-tocopherol + 3 H2O + 2 NADP+ | cytosol | - | CYP4F3 | -
HMR_6476No2: (No2) | 0.00010808 prot_Q6NT55 + pmet_HMR_6476 -> 13-hydroxy-alpha-tocopherol + H2O + NADP+ | cytosol | - | CYP4F22 | -
HMR_6476No3: (No3) | 0.0006065 prot_P78329 + pmet_HMR_6476 -> 13-hydroxy-alpha-tocopherol + H2O + NADP+ | cytosol | - | CYP4F2 | -
HMR_6476No4: (No4) | 0.00010808 prot_P98187 + pmet_HMR_6476 -> 13-hydroxy-alpha-tocopherol + H2O + NADP+ | cytosol | - | CYP4F8 | -
HMR_6476No5: (No5) | 1.177e-05 prot_Q08477 + pmet_HMR_6476 -> 13-hydroxy-alpha-tocopherol + H2O + NADP+ | cytosol | - | CYP4F3 | -
arm_HMR_6477: (arm) | alpha-tocopherol + H+ + NADPH + O2 -> pmet_HMR_6477 | endoplasmic reticulum | - | CYP4F11 or CYP4F22 or CYP4F2 or CYP4F8 or CYP4F3 | -
HMR_6477No1: (No1) | 0.0006065 prot_Q9HBI6 [cytosol] + pmet_HMR_6477 [endoplasmic reticulum] -> 13-hydroxy-alpha-tocopherol [endoplasmic reticulum] + H2O [endoplasmic reticulum] + NADP+ [endoplasmic reticulum] | several | - | CYP4F11 | -
arm_HMR_6479: (arm) | 13-hydroxy-alpha-tocopherol + H+ + 2 NADPH + 2 O2 -> pmet_HMR_6479 | endoplasmic reticulum | - | CYP4F11 or CYP4F22 or CYP4F2 or CYP4F8 or CYP4F3 | -
HMR_6479No1: (No1) | 0.0006065 prot_Q9HBI6 [cytosol] + pmet_HMR_6479 [endoplasmic reticulum] -> 13-carboxy-alpha-tocopherol [endoplasmic reticulum] + 3 H2O [endoplasmic reticulum] + 2 NADP+ [endoplasmic reticulum] | several | - | CYP4F11 | -
HMR_6479No2: (No2) | 0.00021617 prot_Q6NT55 [cytosol] + pmet_HMR_6479 [endoplasmic reticulum] -> 13-carboxy-alpha-tocopherol [endoplasmic reticulum] + 3 H2O [endoplasmic reticulum] + 2 NADP+ [endoplasmic reticulum] | several | - | CYP4F22 | -
HMR_6479No3: (No3) | 0.0006065 prot_P78329 [cytosol] + pmet_HMR_6479 [endoplasmic reticulum] -> 13-carboxy-alpha-tocopherol [endoplasmic reticulum] + 3 H2O [endoplasmic reticulum] + 2 NADP+ [endoplasmic reticulum] | several | - | CYP4F2 | -
HMR_6479No4: (No4) | 0.00021617 prot_P98187 [cytosol] + pmet_HMR_6479 [endoplasmic reticulum] -> 13-carboxy-alpha-tocopherol [endoplasmic reticulum] + 3 H2O [endoplasmic reticulum] + 2 NADP+ [endoplasmic reticulum] | several | - | CYP4F8 | -
HMR_6479No5: (No5) | 2.354e-05 prot_Q08477 [cytosol] + pmet_HMR_6479 [endoplasmic reticulum] -> 13-carboxy-alpha-tocopherol [endoplasmic reticulum] + 3 H2O [endoplasmic reticulum] + 2 NADP+ [endoplasmic reticulum] | several | - | CYP4F3 | -
HMR_6477No2: (No2) | 0.00010808 prot_Q6NT55 [cytosol] + pmet_HMR_6477 [endoplasmic reticulum] -> 13-hydroxy-alpha-tocopherol [endoplasmic reticulum] + H2O [endoplasmic reticulum] + NADP+ [endoplasmic reticulum] | several | - | CYP4F22 | -
HMR_6477No3: (No3) | 0.0006065 prot_P78329 [cytosol] + pmet_HMR_6477 [endoplasmic reticulum] -> 13-hydroxy-alpha-tocopherol [endoplasmic reticulum] + H2O [endoplasmic reticulum] + NADP+ [endoplasmic reticulum] | several | - | CYP4F2 | -
HMR_6477No4: (No4) | 0.00010808 prot_P98187 [cytosol] + pmet_HMR_6477 [endoplasmic reticulum] -> 13-hydroxy-alpha-tocopherol [endoplasmic reticulum] + H2O [endoplasmic reticulum] + NADP+ [endoplasmic reticulum] | several | - | CYP4F8 | -
HMR_6477No5: (No5) | 1.177e-05 prot_Q08477 [cytosol] + pmet_HMR_6477 [endoplasmic reticulum] -> 13-hydroxy-alpha-tocopherol [endoplasmic reticulum] + H2O [endoplasmic reticulum] + NADP+ [endoplasmic reticulum] | several | - | CYP4F3 | -
HMR_6423 | alpha-tocotrienol + monodehydroascorbate -> alpha-tocotrienoxyl radical + ascorbate | cytosol | - | - | -
HMR_6423_REV: (reversible) | alpha-tocotrienoxyl radical + ascorbate -> alpha-tocotrienol + monodehydroascorbate | cytosol | - | - | -
arm_HMR_6426: (arm) | alpha-tocotrienol + H+ + NADPH + O2 -> pmet_HMR_6426 | cytosol | - | CYP4F11 or CYP4F22 or CYP4F2 or CYP4F8 or CYP4F3 | -
HMR_6426No1: (No1) | 0.0006065 prot_Q9HBI6 + pmet_HMR_6426 -> 13-hydroxy-alpha-tocotrienol + H2O + NADP+ | cytosol | - | CYP4F11 | -
arm_HMR_6428: (arm) | 13-hydroxy-alpha-tocotrienol + H+ + 2 NADPH + 2 O2 -> pmet_HMR_6428 | cytosol | - | CYP4F11 or CYP4F22 or CYP4F2 or CYP4F8 or CYP4F3 | -
HMR_6428No1: (No1) | 0.0006065 prot_Q9HBI6 + pmet_HMR_6428 -> 13-carboxy-alpha-tocotrienol + 3 H2O + 2 NADP+ | cytosol | - | CYP4F11 | -
HMR_6428No2: (No2) | 0.00021617 prot_Q6NT55 + pmet_HMR_6428 -> 13-carboxy-alpha-tocotrienol + 3 H2O + 2 NADP+ | cytosol | - | CYP4F22 | -
HMR_6428No3: (No3) | 0.0006065 prot_P78329 + pmet_HMR_6428 -> 13-carboxy-alpha-tocotrienol + 3 H2O + 2 NADP+ | cytosol | - | CYP4F2 | -
HMR_6428No4: (No4) | 0.00021617 prot_P98187 + pmet_HMR_6428 -> 13-carboxy-alpha-tocotrienol + 3 H2O + 2 NADP+ | cytosol | - | CYP4F8 | -
HMR_6428No5: (No5) | 2.354e-05 prot_Q08477 + pmet_HMR_6428 -> 13-carboxy-alpha-tocotrienol + 3 H2O + 2 NADP+ | cytosol | - | CYP4F3 | -
HMR_6426No2: (No2) | 0.00010808 prot_Q6NT55 + pmet_HMR_6426 -> 13-hydroxy-alpha-tocotrienol + H2O + NADP+ | cytosol | - | CYP4F22 | -
HMR_6426No3: (No3) | 0.0006065 prot_P78329 + pmet_HMR_6426 -> 13-hydroxy-alpha-tocotrienol + H2O + NADP+ | cytosol | - | CYP4F2 | -
HMR_6426No4: (No4) | 0.00010808 prot_P98187 + pmet_HMR_6426 -> 13-hydroxy-alpha-tocotrienol + H2O + NADP+ | cytosol | - | CYP4F8 | -
HMR_6426No5: (No5) | 1.177e-05 prot_Q08477 + pmet_HMR_6426 -> 13-hydroxy-alpha-tocotrienol + H2O + NADP+ | cytosol | - | CYP4F3 | -
HMR_6500: HMR 6500 | alpha-tocopheryl hydroquinone [cytosol] + ubiquinone [mitochondria] -> alpha-tocopheryl quinone [cytosol] + ubiquinol [mitochondria] | several | - | - | -
HMR_6500_REV: (reversible) | alpha-tocopheryl quinone [cytosol] + ubiquinol [mitochondria] -> alpha-tocopheryl hydroquinone [cytosol] + ubiquinone [mitochondria] | several | - | - | -
RE2327C: RE2327 | alpha-tocopheryl hydroquinone + ubiquinone -> alpha-tocopheryl quinone + ubiquinol | cytosol | 1.14.99.10 | - | -
HMR_6501_REV: (reversible) | alpha-tocopheryl quinone -> 8alpha-hydroxytocopherone | cytosol | - | - | -
HMR_6501 | 8alpha-hydroxytocopherone -> alpha-tocopheryl quinone | cytosol | - | - | -
RE2327C_REV: RE2327C (reversible) | alpha-tocopheryl quinone + ubiquinol -> alpha-tocopheryl hydroquinone + ubiquinone | cytosol | 1.14.99.10 | - | -
RE2375C: RE2375 | H2O + 7,8-Epoxy-8Alpha-Hydroperoxytocopherone -> H2O2 + 5,6-Epoxy-Alpha-Tocopheryl Quinone | cytosol | 1.14.14.1 | - | -
RE2375C_REV: RE2375C (reversible) | H2O2 + 5,6-Epoxy-Alpha-Tocopheryl Quinone -> H2O + 7,8-Epoxy-8Alpha-Hydroperoxytocopherone | cytosol | 1.14.14.1 | - | -
RE2377C: RE2377 | H2O + 4Alpha,5-Epoxy-8Alpha-Hydroperoxytocopherone -> H2O2 + 2,3-Epoxy-Alpha-Tocopheryl Quinone | cytosol | - | - | -
RE2377C_REV: RE2377C (reversible) | H2O2 + 2,3-Epoxy-Alpha-Tocopheryl Quinone -> H2O + 4Alpha,5-Epoxy-8Alpha-Hydroperoxytocopherone | cytosol | - | - | -
arm_HMR_6490: (arm) | gamma-carboxyethyl-hydroxychroman + UDP-glucuronate -> pmet_HMR_6490 | cytosol | - | UGT2B10 or UGT2A3 or UGT2B28 or UGT3A1 or UGT2B4 or UGT1A6 or UGT3A2 or UGT2B7 or UGT2A1 or UGT2B15 or UGT2B17 or UGT2B11 or UGT1A5 or UGT1A9 or UGT1A1 or ENSG00000242366 or UGT1A10 or UGT1A3 or UGT1A7 or UGT1A4 | -
HMR_6490No1: (No1) | 5.0875e-08 prot_P36537 + pmet_HMR_6490 -> gamma-CEHC-glucuronide + UDP | cytosol | - | UGT2B10 | -
arm_HMR_6492: (arm) | gamma-CEHC-glucuronide + H2O -> pmet_HMR_6492 | cytosol | - | KL or GUSB | -
HMR_6492No1: (No1) | 1.0064e-06 prot_Q9UEF7 + pmet_HMR_6492 -> gamma-carboxyethyl-hydroxychroman + glucuronate + H+ | cytosol | - | KL | -
arm_HMR_6492_REV: (reversible) (arm) | gamma-carboxyethyl-hydroxychroman + glucuronate + H+ -> pmet_HMR_6492_REV | cytosol | - | KL or GUSB | -
HMR_6492_REVNo1: (reversible) (No1) | 1.0064e-06 prot_Q9UEF7 + pmet_HMR_6492_REV -> gamma-CEHC-glucuronide + H2O | cytosol | - | KL | -
HMR_6492_REVNo2: (reversible) (No2) | 1.0064e-06 prot_P08236 + pmet_HMR_6492_REV -> gamma-CEHC-glucuronide + H2O | cytosol | - | GUSB | -
HMR_6492No2: (No2) | 1.0064e-06 prot_P08236 + pmet_HMR_6492 -> gamma-carboxyethyl-hydroxychroman + glucuronate + H+ | cytosol | - | GUSB | -
HMR_6490No2: (No2) | 5.0875e-08 prot_Q6UWM9 + pmet_HMR_6490 -> gamma-CEHC-glucuronide + UDP | cytosol | - | UGT2A3 | -
HMR_6490No3: (No3) | 5.0875e-08 prot_Q9BY64 + pmet_HMR_6490 -> gamma-CEHC-glucuronide + UDP | cytosol | - | UGT2B28 | -
HMR_6490No4: (No4) | 5.0875e-08 prot_Q6NUS8 + pmet_HMR_6490 -> gamma-CEHC-glucuronide + UDP | cytosol | - | UGT3A1 | -
HMR_6490No5: (No5) | 5.0875e-08 prot_P06133 + pmet_HMR_6490 -> gamma-CEHC-glucuronide + UDP | cytosol | - | UGT2B4 | -
HMR_6490No6: (No6) | 5.0875e-08 prot_P19224 + pmet_HMR_6490 -> gamma-CEHC-glucuronide + UDP | cytosol | - | UGT1A6 | -
HMR_6490No7: (No7) | 5.0875e-08 prot_Q3SY77 + pmet_HMR_6490 -> gamma-CEHC-glucuronide + UDP | cytosol | - | UGT3A2 | -
HMR_6490No8: (No8) | 5.0875e-08 prot_P16662 + pmet_HMR_6490 -> gamma-CEHC-glucuronide + UDP | cytosol | - | UGT2B7 | -
HMR_6490No9: (No9) | 5.0875e-08 prot_Q9Y4X1 + pmet_HMR_6490 -> gamma-CEHC-glucuronide + UDP | cytosol | - | UGT2A1 | -
HMR_6490No10: (No10) | 5.0875e-08 prot_P54855 + pmet_HMR_6490 -> gamma-CEHC-glucuronide + UDP | cytosol | - | UGT2B15 | -
HMR_6490No11: (No11) | 5.0875e-08 prot_O75795 + pmet_HMR_6490 -> gamma-CEHC-glucuronide + UDP | cytosol | - | UGT2B17 | -
HMR_6490No12: (No12) | 5.0875e-08 prot_O75310 + pmet_HMR_6490 -> gamma-CEHC-glucuronide + UDP | cytosol | - | UGT2B11 | -
HMR_6490No13: (No13) | 5.0875e-08 prot_P35504 + pmet_HMR_6490 -> gamma-CEHC-glucuronide + UDP | cytosol | - | UGT1A5 | -
HMR_6490No14: (No14) | 5.0875e-08 prot_O60656 + pmet_HMR_6490 -> gamma-CEHC-glucuronide + UDP | cytosol | - | UGT1A9 | -
HMR_6490No15: (No15) | 5.0875e-08 prot_P22309 + pmet_HMR_6490 -> gamma-CEHC-glucuronide + UDP | cytosol | - | UGT1A1 | -
HMR_6490No16: (No16) | 5.0875e-08 prot_Q9HAW9 + pmet_HMR_6490 -> gamma-CEHC-glucuronide + UDP | cytosol | - | ENSG00000242366 | -
HMR_6490No17: (No17) | 5.0875e-08 prot_Q9HAW8 + pmet_HMR_6490 -> gamma-CEHC-glucuronide + UDP | cytosol | - | UGT1A10 | -
HMR_6490No18: (No18) | 5.0875e-08 prot_P35503 + pmet_HMR_6490 -> gamma-CEHC-glucuronide + UDP | cytosol | - | UGT1A3 | -
HMR_6490No19: (No19) | 5.0875e-08 prot_Q9HAW7 + pmet_HMR_6490 -> gamma-CEHC-glucuronide + UDP | cytosol | - | UGT1A7 | -
HMR_6490No20: (No20) | 5.0875e-08 prot_P22310 + pmet_HMR_6490 -> gamma-CEHC-glucuronide + UDP | cytosol | - | UGT1A4 | -
arm_HMR_6495: (arm) | 3-carboxy-alpha-chromanol + UDP-glucuronate -> pmet_HMR_6495 | cytosol | - | UGT2B10 or UGT2A3 or UGT2B28 or UGT3A1 or UGT2B4 or UGT1A6 or UGT3A2 or UGT2B7 or UGT2A1 or UGT2B15 or UGT2B17 or UGT2B11 or UGT1A5 or UGT1A9 or UGT1A1 or ENSG00000242366 or UGT1A10 or UGT1A3 or UGT1A7 or UGT1A4 | -
HMR_6495No1: (No1) | 5.0875e-08 prot_P36537 + pmet_HMR_6495 -> alpha-CEHC-glucuronide + UDP | cytosol | - | UGT2B10 | -
arm_HMR_6496: (arm) | alpha-CEHC-glucuronide + H2O -> pmet_HMR_6496 | cytosol | - | KL or GUSB | -
HMR_6496No1: (No1) | 1.0064e-06 prot_Q9UEF7 + pmet_HMR_6496 -> 3-carboxy-alpha-chromanol + glucuronate + H+ | cytosol | - | KL | -
HMR_6496No2: (No2) | 1.0064e-06 prot_P08236 + pmet_HMR_6496 -> 3-carboxy-alpha-chromanol + glucuronate + H+ | cytosol | - | GUSB | -
HMR_6495No2: (No2) | 5.0875e-08 prot_Q6UWM9 + pmet_HMR_6495 -> alpha-CEHC-glucuronide + UDP | cytosol | - | UGT2A3 | -
HMR_6495No3: (No3) | 5.0875e-08 prot_Q9BY64 + pmet_HMR_6495 -> alpha-CEHC-glucuronide + UDP | cytosol | - | UGT2B28 | -
HMR_6495No4: (No4) | 5.0875e-08 prot_Q6NUS8 + pmet_HMR_6495 -> alpha-CEHC-glucuronide + UDP | cytosol | - | UGT3A1 | -
HMR_6495No5: (No5) | 5.0875e-08 prot_P06133 + pmet_HMR_6495 -> alpha-CEHC-glucuronide + UDP | cytosol | - | UGT2B4 | -
HMR_6495No6: (No6) | 5.0875e-08 prot_P19224 + pmet_HMR_6495 -> alpha-CEHC-glucuronide + UDP | cytosol | - | UGT1A6 | -
HMR_6495No7: (No7) | 5.0875e-08 prot_Q3SY77 + pmet_HMR_6495 -> alpha-CEHC-glucuronide + UDP | cytosol | - | UGT3A2 | -
HMR_6495No8: (No8) | 5.0875e-08 prot_P16662 + pmet_HMR_6495 -> alpha-CEHC-glucuronide + UDP | cytosol | - | UGT2B7 | -
HMR_6495No9: (No9) | 5.0875e-08 prot_Q9Y4X1 + pmet_HMR_6495 -> alpha-CEHC-glucuronide + UDP | cytosol | - | UGT2A1 | -
HMR_6495No10: (No10) | 5.0875e-08 prot_P54855 + pmet_HMR_6495 -> alpha-CEHC-glucuronide + UDP | cytosol | - | UGT2B15 | -
HMR_6495No11: (No11) | 5.0875e-08 prot_O75795 + pmet_HMR_6495 -> alpha-CEHC-glucuronide + UDP | cytosol | - | UGT2B17 | -
HMR_6495No12: (No12) | 5.0875e-08 prot_O75310 + pmet_HMR_6495 -> alpha-CEHC-glucuronide + UDP | cytosol | - | UGT2B11 | -
HMR_6495No13: (No13) | 5.0875e-08 prot_P35504 + pmet_HMR_6495 -> alpha-CEHC-glucuronide + UDP | cytosol | - | UGT1A5 | -
HMR_6495No14: (No14) | 5.0875e-08 prot_O60656 + pmet_HMR_6495 -> alpha-CEHC-glucuronide + UDP | cytosol | - | UGT1A9 | -
HMR_6495No15: (No15) | 5.0875e-08 prot_P22309 + pmet_HMR_6495 -> alpha-CEHC-glucuronide + UDP | cytosol | - | UGT1A1 | -
HMR_6495No16: (No16) | 5.0875e-08 prot_Q9HAW9 + pmet_HMR_6495 -> alpha-CEHC-glucuronide + UDP | cytosol | - | ENSG00000242366 | -
HMR_6495No17: (No17) | 5.0875e-08 prot_Q9HAW8 + pmet_HMR_6495 -> alpha-CEHC-glucuronide + UDP | cytosol | - | UGT1A10 | -
HMR_6495No18: (No18) | 5.0875e-08 prot_P35503 + pmet_HMR_6495 -> alpha-CEHC-glucuronide + UDP | cytosol | - | UGT1A3 | -
HMR_6495No19: (No19) | 5.0875e-08 prot_Q9HAW7 + pmet_HMR_6495 -> alpha-CEHC-glucuronide + UDP | cytosol | - | UGT1A7 | -
HMR_6495No20: (No20) | 5.0875e-08 prot_P22310 + pmet_HMR_6495 -> alpha-CEHC-glucuronide + UDP | cytosol | - | UGT1A4 | -